Alanine and Aspartate Metabolism in Sphingomonas hengshuiensis WHSC 8
Subsystem of EMBL GEMs Sphingomonas hengshuiensis WHSC 8, a genome-scale metabolic model of Sphingomonas hengshuiensis WHSC 8. It holds 5 reactions and 10 genes.
The model file names no subsystems; reactions are grouped by the subsystem or pathway that their identifiers have in BiGG, VMH, KEGG or MetaCyc, so a group may be only a fragment of its pathway.

1. Alanine racemase (ALAR), EC 5.1.1.1
   L-Alanine <-> D-Alanine  (cytosol)
   Genes: WP_044330271.1

2. L-alanine transaminase (ALATA_L), EC 2.6.1.2
   2-Oxoglutarate + L-Alanine <-> L-Glutamate + Pyruvate  (cytosol)
   Genes: WP_044335131.1

3. Aspartate transaminase (ASPTA), EC 2.6.1.1
   2-Oxoglutarate + L-Aspartate <-> L-Glutamate + Oxaloacetate  (cytosol)
   Genes: WP_044330720.1 or WP_044331501.1 or WP_044334530.1

4. Asparagine synthase (glutamine-hydrolysing) (ASNS1), EC 6.3.5.4
   L-Aspartate + ATP + L-Glutamine + H2O -> AMP + L-Asparagine + L-Glutamate + H+ + Diphosphate  (cytosol)
   Genes: WP_044332462.1 or WP_044333302.1 or WP_044333317.1 or WP_044334727.1

5. L-aspartate oxidase (ASPO1), EC 1.4.3.2
   L-Aspartate + H2O + O2 -> Hydrogen peroxide + Ammonium + Oxaloacetate  (cytosol)
   Genes: WP_044336697.1

Genes: WP_044330271.1, WP_044335131.1, WP_044332462.1, WP_044333302.1, WP_044333317.1, WP_044334727.1, WP_044336697.1, WP_044330720.1, WP_044331501.1, WP_044334530.1